Streptomycin biosynthesis - Mergibacter septicus
KEGG pathway msep00521
Organism: Mergibacter septicus (Prokaryotes > Bacteria > other Gammaproteobacteria > Mergibacter)
Derived from the reference map by orthology, which does not show that the pathway is active here.
Only part of this genome's gene assignments is listed here.
Class: Metabolism > Biosynthesis of other secondary metabolites

Streptomycin is an aminocyclitol-aminoglycoside antibiotic produced by Streptomyces griseus. Streptomycin consists of aminocyclitol (streptidine), 6-deoxyhexose (streptose), and N-methyl-L-glucosamine moieties, which are formed by independent biosynthetic pathways. All of the moieties are derived from D-glucose. The streptidine moiety is synthesized via myo-inositol, which is then oxidized at C-1 and transaminated to give scyllo-inosamine. After phosphorylation, the compound is transamidinated by arginine. The same procedure is repeated at the C-3 position. The streptose moiety is made from D-glucose via a dTDP-glucose pathway. The exact biosynthetic route for the N-methyl-L-glucosamine moiety is unknown, though the biosynthetic gene cluster have been proposed.

Reactions:
  dTDP-glucose => dTDP-4-oxo-6-deoxy-D-glucose. dTDP-glucose <=> dTDP-4-oxo-6-deoxy-D-glucose + H2O (R06513, EC 4.2.1.46). Catalysed by dTDP-glucose 4,6-dehydratase: rfbB (CEP49_08485).
  1D-myo-Inositol 3-phosphate => myo-Inositol. 1D-myo-Inositol 3-phosphate + H2O <=> myo-Inositol + Orthophosphate (R01187, EC 3.1.3.25). Catalysed by myo-inositol-1(or 4)-monophosphatase: CEP49_06195, CEP49_07640.
  myo-Inositol => 2,4,6/3,5-Pentahydroxycyclohexanone. myo-Inositol + NAD+ <=> 2,4,6/3,5-Pentahydroxycyclohexanone + NADH + H+ (R01183, EC 1.1.1.18). Catalysed by myo-inositol 2-dehydrogenase / D-chiro-inositol 1-dehydrogenase: iolG (CEP49_08495).
